Lipoprotein biosynthesis (diacylglyceryl transfer) in Cellulomonas uda

Class: Protein modification. Proteins placed by automatic annotation (unreviewed entries).

Member: phosphatidylglycerol--prolipoprotein diacylglyceryl transferase (EC 2.5.1.145). Genes: lgt2 (CUD01_09410, A0A4Y3K946)
  L-cysteinyl-[prolipoprotein] + a 1,2-diacyl-sn-glycero-3-phospho-(1'-sn-glycerol) = an S-1,2-diacyl-sn-glyceryl-L-cysteinyl-[prolipoprotein] + sn-glycerol 1-phosphate + H(+) [RHEA:56712]
